Glutathione biosynthesis in Shewanella canadensis

Class: Sulfur metabolism. Proteins placed by automatic annotation (unreviewed entries).

Sub-pathway: glutathione from L-cysteine and L-glutamate
Step 1 of 2: glutamate--cysteine ligase (EC 6.3.2.2). Genes: gshA (EKG38_12695, A0A431WSZ7)
  L-cysteine + L-glutamate + ATP = gamma-L-glutamyl-L-cysteine + ADP + phosphate + H(+) [RHEA:13285]
Step 2 of 2: glutathione synthase (EC 6.3.2.3). Genes: gshB (EKG38_06005, A0A431WXP6)
  gamma-L-glutamyl-L-cysteine + glycine + ATP = glutathione + ADP + phosphate + H(+) [RHEA:13557]

Not placed at a step:
Other members. Genes: EKG38_04085 (A0A431WX02)
